Ribosome - Drosophila erecta
KEGG pathway der03010
Organism: Drosophila erecta (Eukaryotes > Animals > Insects > Diptera)
Projected from a reference pathway through KEGG orthologs, so not all of it need apply to this organism.
Class: Genetic Information Processing > Translation

Genes
- mRpS2 (6543439): 28S ribosomal protein S2, mitochondrial [K02967]
- mRpS5 (26526499): 28S ribosomal protein S5, mitochondrial [K02988]
- mRpS6 (6543998): probable 28S ribosomal protein S6, mitochondrial [K02990]
- mRpS7 (6541544): 28S ribosomal protein S7, mitochondrial [K02992]
- mRpS9 (6553607): 28S ribosomal protein S9, mitochondrial [K02996]
- mRpS10 (6553177): 28S ribosomal protein S10, mitochondrial isoform X2 [K02946]
- mRpS11 (6552405): 28S ribosomal protein S11, mitochondrial [K02948]
- 6555605: 40S ribosomal protein S12, mitochondrial [K02950]
- mRpS14 (6550389): 28S ribosomal protein S14, mitochondrial [K02954]
- bonsai (6546658): 28S ribosomal protein S15, mitochondrial [K02956]
- mRpS16 (6549217): probable 28S ribosomal protein S16, mitochondrial [K02959]
- mRpS17 (6548240): 28S ribosomal protein S17, mitochondrial [K02961]
- mRpS18C (6555290): 28S ribosomal protein S18c, mitochondrial [K02963]
- mRpS18A (6552762): 28S ribosomal protein S18a, mitochondrial [K02963]
- mRpS21 (6553583): 28S ribosomal protein S21, mitochondrial [K02970]
- RpS2 (6542621): 40S ribosomal protein S2 [K02981]
- RpS3 (6554240): 40S ribosomal protein S3 [K02985]
- RpS3A (6555878): 40S ribosomal protein S3a [K02984]
- RpS4 (6545368): 40S ribosomal protein S4 [K02987]
- RpS5b (6552884): 40S ribosomal protein S5b [K02989]
- RpS5a (6550082): 40S ribosomal protein S5a [K02989]
- RpS6 (6551510): 40S ribosomal protein S6 [K02991]
- RpS7 (6555466): 40S ribosomal protein S7 [K02993]
- RpS8 (6554328): 40S ribosomal protein S8 [K02995]
- RpS9 (6545977): 40S ribosomal protein S9 [K02997]
- RpS10a (6554508): 40S ribosomal protein S10a [K02947]
- RpS10b (6550461): 40S ribosomal protein S10b [K02947]
- RpS11 (6546881): 40S ribosomal protein S11 [K02949]
- RpS12 (6544940): 40S ribosomal protein S12 [K02951]
- RpS13 (6543470): 40S ribosomal protein S13 [K02953]
- 6551610: 40S ribosomal protein S14a [K02955]
- 6551611: 40S ribosomal protein S14a [K02955]
- RpS15 (6548428): 40S ribosomal protein S15 [K02958]
- RpS15Aa (6551137): 40S ribosomal protein S15Aa [K02957]
- RpS16 (6546680): 40S ribosomal protein S16 [K02960]
- RpS17 (6545644): 40S ribosomal protein S17 [K02962]
- RpS18 (6547620): 40S ribosomal protein S18 [K02964]
- RpS19b (6555205): 40S ribosomal protein S19b [K02966]
- RpS19a (6549997): 40S ribosomal protein S19a [K02966]
- RpS20 (6553452): 40S ribosomal protein S20 [K02969]
- RpS21 (6541656): 40S ribosomal protein S21 [K02971]
- RpS23 (6549596): 40S ribosomal protein S23 [K02973]
- RpS24 (6546656): 40S ribosomal protein S24 [K02974]
- RpS25 (6551782): 40S ribosomal protein S25 [K02975]
- RpS26 (6549613): 40S ribosomal protein S26 [K02976]
- RpS27 (6555274): 40S ribosomal protein S27 [K02978]
- RpS27A (6542021): ubiquitin-40S ribosomal protein S27a [K02977]
- RpS28-like (6541362): 40S ribosomal protein S28 [K02979]
- RpS28b (6549794): 40S ribosomal protein S28 [K02979]
- RpS28a (6554370): 40S ribosomal protein S28 [K02979]
- RpS29 (6552269): 40S ribosomal protein S29 [K02980]
- RpS30 (6553472): uncharacterized protein LOC6553472 [K02983]
- sta (6555636): 40S ribosomal protein SA [K02998]
- mRpL1 (6552905): uncharacterized protein LOC6552905 [K02863]
- mRpL2 (6543850): 39S ribosomal protein L2, mitochondrial [K02886]
- mRpL3 (6550649): uncharacterized protein LOC6550649 [K02906]
- mRpL4 (6541466): 39S ribosomal protein L4, mitochondrial [K02926]
- mRpL12 (6545474): uncharacterized protein LOC6545474 [K02935]
- mRpL9 (6553050): 39S ribosomal protein L9, mitochondrial [K02939]
- mRpL10 (6540830): 39S ribosomal protein L10, mitochondrial [K02864]
- mRpL11 (6552633): 39S ribosomal protein L11, mitochondrial [K02867]
- mRpL14 (6555596): 39S ribosomal protein L14, mitochondrial [K02874]
- mRpL15 (6545886): 39S ribosomal protein L15, mitochondrial [K02876]
- mRpL16 (6555720): 39S ribosomal protein L16, mitochondrial [K02878]
- mRpL17 (6545133): 39S ribosomal protein L17, mitochondrial [K02879]
- mRpL18 (6546650): 39S ribosomal protein L18, mitochondrial [K02881]
- mRpL19 (6552446): 39S ribosomal protein L19, mitochondrial [K02884]
- mRpL20 (6545022): 39S ribosomal protein L20, mitochondrial [K02887]
- mRpL21 (6545254): 39S ribosomal protein L21, mitochondrial [K02888]
- mRpL22 (6550026): 39S ribosomal protein L22, mitochondrial isoform X1 [K02890]
- mRpL23 (6546519): 39S ribosomal protein L23, mitochondrial [K02892]
- mRpL24 (6540943): probable 39S ribosomal protein L24, mitochondrial [K02895]
- mRpL27 (6543491): 39S ribosomal protein L27, mitochondrial [K02899]
- mRpL28 (6540753): 39S ribosomal protein L28, mitochondrial [K02902]
- mRpL30 (6551280): 39S ribosomal protein L30, mitochondrial [K02907]
- mRpL32 (6554854): 39S ribosomal protein L32, mitochondrial [K02911]
- mRpL33 (6550994): 39S ribosomal protein L33, mitochondrial [K02913]
- mRpL34 (6548770): 39S ribosomal protein L34, mitochondrial [K02914]
- mRpL35 (6555416): 39S ribosomal protein L35, mitochondrial [K02916]
- mRpL36 (6543671): 39S ribosomal protein L36, mitochondrial [K02919]
- RpL3 (6551829): 60S ribosomal protein L3 isoform X1 [K02925]
- RpL4 (6554180): 60S ribosomal protein L4 [K02930]
- RpL5 (6548475): 60S ribosomal protein L5 [K02932]
- RpL6 (6554736): 60S ribosomal protein L6 [K02934]
- RpL7 (6542598): 60S ribosomal protein L7 [K02937]
- RpL7-like (6541591): 60S ribosomal protein L7-2 [K02937]
- RpL7A (6551541): 60S ribosomal protein L7a [K02936]
- RpL8 (6546243): 60S ribosomal protein L8 [K02938]
- RpL9 (6542164): 60S ribosomal protein L9 [K02940]
- RpL10 (6544507): 60S ribosomal protein L10 [K02866]
- RpL10Ab (6544610): 60S ribosomal protein L10a-2 [K02865]
- RpL10Aa (6552888): 60S ribosomal protein L10a-2 [K02865]
- RpL11 (6547652): 60S ribosomal protein L11 [K02868]
- RpL12 (6548111): 60S ribosomal protein L12 [K02870]
- RpL13 (6541807): 60S ribosomal protein L13 [K02873]
- RpL13A (6552551): 60S ribosomal protein L13a [K02872]
- RpL14 (6545861): 60S ribosomal protein L14 [K02875]
- RpL15 (6544879): 60S ribosomal protein L15 [K02877]
- RpL17 (6551529): 60S ribosomal protein L17 [K02880]
- RpL18 (6544389): 60S ribosomal protein L18 [K02883]
- RpL18A (6546736): 60S ribosomal protein L18a [K02882]
- RpL19 (6548621): 60S ribosomal protein L19 [K02885]
- RpL21 (6548315): 60S ribosomal protein L21 [K02889]
- RpL22-like (6547686): 60S ribosomal protein L22 [K02891]
- RpL22 (6555627): 60S ribosomal protein L22 [K02891]
- RpL23 (6547399): 60S ribosomal protein L23 [K02894]
- RpL23A (6545970): 60S ribosomal protein L23a [K02893]
- RpL24 (6541608): 60S ribosomal protein L24 [K02896]
- RpL24-like (6553860): probable ribosome biogenesis protein RLP24 [K02896]
- RpL26 (6545094): 60S ribosomal protein L26 [K02898]
- RpL27 (6554574): 60S ribosomal protein L27 [K02901]
- RpL27A (6541746): 60S ribosomal protein L27a [K02900]
- RpL28 (6544352): 60S ribosomal protein L28 [K02903]
- RpL29 (6547858): 60S ribosomal protein L29 [K02905]
- RpL30 (6549410): 60S ribosomal protein L30 [K02908]
- RpL31 (6541272): 60S ribosomal protein L31 [K02910]
- RpL32 (6554234): 60S ribosomal protein L32 [K02912]
- RpL34b (6552540): 60S ribosomal protein L34 [K02915]
- RpL34a (6554403): 60S ribosomal protein L34 [K02915]
- RpL35 (6550961): 60S ribosomal protein L35 isoform X1 [K02918]
- RpL35A (6552402): 60S ribosomal protein L35a [K02917]
- RpL36 (6555543): 60S ribosomal protein L36 [K02920]
- RpL37a (6550704): probable 60S ribosomal protein L37-A [K02922]
- RpL37-2 (6547874): probable 60S ribosomal protein L37-B [K02922]
- RpL37A (6540671): 60S ribosomal protein L37a [K02921]
- RpL38 (26526125): 60S ribosomal protein L38 [K02923]
- RpL39 (6548112): 60S ribosomal protein L39 [K02924]
- RpL40 (6541791): ubiquitin-60S ribosomal protein L40 [K02927]
- RpL36A (6542166): 60S ribosomal protein L44 [K02929]
- RpLP0 (6544290): 60S acidic ribosomal protein P0 [K02941]
- RpLP1 (6540814): 60S acidic ribosomal protein P1 [K02942]
- RpLP2 (6548424): 60S acidic ribosomal protein P2 [K02943]
- 113564718: small subunit ribosomal RNA [K01979]
- 113564728: large subunit ribosomal RNA [K01982]
- 113564359: 5S ribosomal RNA [K01981]
- 113564368: 5S ribosomal RNA [K01981]
- 6547714: 5S ribosomal RNA [K01981]
